Glycosylphosphatidylinositol-anchor biosynthesis in Sphaerisporangium siamense

Class: Glycolipid biosynthesis. Proteins placed by automatic annotation (unreviewed entries).

Other members. Genes: BJ982_001428 (A0A7W7D3Z1), BJ982_002746 (A0A7W7D6Q0)
